Pathway: Cyanoamino acid metabolism - Psychrosphaera ytuae
KEGG pathway psym00460
Organism: Psychrosphaera ytuae (Prokaryotes > Bacteria > other Gammaproteobacteria > Psychrosphaera)
Derived from the reference map by orthology, which does not show that the pathway is active here.
Class: Metabolism > Metabolism of other amino acids

Reactions:
  L-Asparagine => L-Aspartate. L-Asparagine + H2O <=> L-Aspartate + Ammonia (R00485, EC 3.5.1.1). Catalysed by L-asparaginase: ansA (J1N51_02385); L-asparaginase / beta-aspartyl-peptidase: J1N51_02760.
  3-Cyano-L-alanine => gamma-Glutamyl-beta-cyanoalanine. 3-Cyano-L-alanine + L-Glutamate <=> gamma-Glutamyl-beta-cyanoalanine + H2O (R03970, EC 2.3.2.2). Catalysed by gamma-glutamyltranspeptidase / glutathione hydrolase: ggt (J1N51_01640).
  3-Aminopropiononitrile => gamma-Glutamyl-beta-aminopropiononitrile. 3-Aminopropiononitrile + L-Glutamate <=> gamma-Glutamyl-beta-aminopropiononitrile + H2O (R03971, EC 2.3.2.2). Catalysed by gamma-glutamyltranspeptidase / glutathione hydrolase: ggt.
  Dhurrin => (S)-4-Hydroxymandelonitrile. Dhurrin + H2O <=> (S)-4-Hydroxymandelonitrile + beta-D-Glucose (R10035, EC 3.2.1.21). Catalysed by beta-glucosidase: J1N51_08195; beta-glucosidase: J1N51_08205.
  Glycine <=> L-Serine. 5,10-Methylenetetrahydrofolate + Glycine + H2O <=> Tetrahydrofolate + L-Serine (R00945, EC 2.1.2.1). Catalysed by glycine hydroxymethyltransferase: J1N51_14220.
  Prunasin => Mandelonitrile. Prunasin + H2O <=> Mandelonitrile + D-Glucose (R02558, EC 3.2.1.21). Catalysed by beta-glucosidase: J1N51_08195; beta-glucosidase: J1N51_08205.
  Amygdalin => Prunasin. Prunasin + D-Glucose <=> Amygdalin + H2O (R02985, EC 3.2.1.21). Catalysed by beta-glucosidase: J1N51_08195; beta-glucosidase: J1N51_08205.
  Lotaustralin => (2R)-2-Hydroxy-2-methylbutanenitrile. Lotaustralin + H2O <=> (2R)-2-Hydroxy-2-methylbutanenitrile + beta-D-Glucose (R10039, EC 3.2.1.21). Catalysed by beta-glucosidase: J1N51_08195; beta-glucosidase: J1N51_08205.
  Linamarin => Acetone cyanohydrin. Linamarin + H2O <=> Acetone cyanohydrin + beta-D-Glucose (R10040, EC 3.2.1.21). Catalysed by beta-glucosidase: J1N51_08195; beta-glucosidase: J1N51_08205.
